Organism: Physcomitrium patens
Source: MapMan bin assignment (MapMan store resource 542)

Genes assigned to this bin (1):
- pp3c21_3840v3.1

MapMan bin: Vesicle trafficking > retrograde trafficking > Retromer-mediated protein recycling > BLOC-1 regulatory complex > component BLOS2
Identifier: 22.2.4.3.2
Parent bin: Vesicle trafficking > retrograde trafficking > Retromer-mediated protein recycling > BLOC-1 regulatory complex
